Lipopolysaccharide biosynthesis in Burkholderia singularis

Class: Bacterial outer membrane biogenesis. Proteins placed by automatic annotation (unreviewed entries).

Member: 3-deoxy-8-phosphooctulonate synthase (EC 2.5.1.55). Genes: kdsA (WS67_12265, A0A103E2P8)
  D-arabinose 5-phosphate + phosphoenolpyruvate + H2O = 3-deoxy-alpha-D-manno-2-octulosonate-8-phosphate + phosphate [RHEA:14053]
